Organism: Catellatospora chokoriensis. Proteins placed by automatic annotation (unreviewed entries).

Member. Genes: hypF (Cch02nite_75010, A0A8J3K724)
  C-terminal L-cysteinyl-[HypE protein] + carbamoyl phosphate + ATP + H2O = C-terminal S-carboxamide-L-cysteinyl-[HypE protein] + AMP + phosphate + diphosphate + H(+) [RHEA:55636]

Pathway: [NiFe] hydrogenase maturation (protein modification) in Catellatospora chokoriensis.
